Organism: Methanosalsum zhilinae DSM 4017. Proteins placed by automatic annotation (unreviewed entries).

Sub-pathway: N(1)-(5-phospho-D-ribosyl)glycinamide from 5-phospho-alpha-D-ribose 1-diphosphate
Step 1 of 2: amidophosphoribosyltransferase (EC 2.4.2.14). Genes: purF (Mzhil_1370, F7XNG2)
  5-phospho-beta-D-ribosylamine + L-glutamate + diphosphate = 5-phospho-alpha-D-ribose 1-diphosphate + L-glutamine + H2O [RHEA:14905]
Step 2 of 2: phosphoribosylamine--glycine ligase (EC 6.3.4.13). Genes: purD (Mzhil_0623, F7XQI8)
  5-phospho-beta-D-ribosylamine + glycine + ATP = N(1)-(5-phospho-beta-D-ribosyl)glycinamide + ADP + phosphate + H(+) [RHEA:17453]

Sub-pathway: N(2)-formyl-N(1)-(5-phospho-D-ribosyl)glycinamide from N(1)-(5-phospho-D-ribosyl)glycinamide (10-formyl THF route)
Step 1 of 1: phosphoribosylglycinamide formyltransferase 1 (EC 2.1.2.2). Genes: Mzhil_0060 (F7XMS4)
  N(1)-(5-phospho-beta-D-ribosyl)glycinamide + (6R)-10-formyltetrahydrofolate = N(2)-formyl-N(1)-(5-phospho-beta-D-ribosyl)glycinamide + (6S)-5,6,7,8-tetrahydrofolate + H(+) [RHEA:15053]

Sub-pathway: 5-amino-1-(5-phospho-D-ribosyl)imidazole from N(2)-formyl-N(1)-(5-phospho-D-ribosyl)glycinamide
Step 1 of 2: phosphoribosylformylglycinamidine synthase (EC 6.3.5.3). Genes: purL (Mzhil_1862, F7XKC9), purS (Mzhil_0439, F7XPP4)
  N(2)-formyl-N(1)-(5-phospho-beta-D-ribosyl)glycinamide + L-glutamine + ATP + H2O = 2-formamido-N(1)-(5-O-phospho-beta-D-ribosyl)acetamidine + L-glutamate + ADP + phosphate + H(+) [RHEA:17129]
Step 1 of 2: phosphoribosylformylglycinamidine synthase (EC 6.3.5.3); glutaminase (EC 3.5.1.2). Genes: purQ (Mzhil_0440, F7XPP5)
  N(2)-formyl-N(1)-(5-phospho-beta-D-ribosyl)glycinamide + L-glutamine + ATP + H2O = 2-formamido-N(1)-(5-O-phospho-beta-D-ribosyl)acetamidine + L-glutamate + ADP + phosphate + H(+) [RHEA:17129]
  L-glutamine + H2O = L-glutamate + NH4(+) [RHEA:15889]
Step 2 of 2: phosphoribosylformylglycinamidine cyclo-ligase (EC 6.3.3.1). Genes: purM (Mzhil_1728, F7XQA1)
  2-formamido-N(1)-(5-O-phospho-beta-D-ribosyl)acetamidine + ATP = 5-amino-1-(5-phospho-beta-D-ribosyl)imidazole + ADP + phosphate + H(+) [RHEA:23032]

Sub-pathway: 5-amino-1-(5-phospho-D-ribosyl)imidazole-4-carboxylate from 5-amino-1-(5-phospho-D-ribosyl)imidazole (N5-CAIR route)
Step 2 of 2: 5-(carboxyamino)imidazole ribonucleotide mutase (EC 5.4.99.18). Genes: purE (Mzhil_1264, F7XN09)
  5-carboxyamino-1-(5-phospho-D-ribosyl)imidazole + H(+) = 5-amino-1-(5-phospho-D-ribosyl)imidazole-4-carboxylate [RHEA:13193]

Sub-pathway: 5-amino-1-(5-phospho-D-ribosyl)imidazole-4-carboxamide from 5-amino-1-(5-phospho-D-ribosyl)imidazole-4-carboxylate
Step 1 of 2: phosphoribosylaminoimidazolesuccinocarboxamide synthase (EC 6.3.2.6). Genes: purC (Mzhil_1854, F7XKC1)
  5-amino-1-(5-phospho-D-ribosyl)imidazole-4-carboxylate + L-aspartate + ATP = (2S)-2-[5-amino-1-(5-phospho-beta-D-ribosyl)imidazole-4-carboxamido]succinate + ADP + phosphate + 2 H(+) [RHEA:22628]
Step 2 of 2: adenylosuccinate lyase (EC 4.3.2.2). Genes: Mzhil_0631 (F7XQJ6)
  (2S)-2-[5-amino-1-(5-phospho-beta-D-ribosyl)imidazole-4-carboxamido]succinate = 5-amino-1-(5-phospho-beta-D-ribosyl)imidazole-4-carboxamide + fumarate [RHEA:23920]
  N(6)-(1,2-dicarboxyethyl)-AMP = fumarate + AMP [RHEA:16853]

Sub-pathway: 5-formamido-1-(5-phospho-D-ribosyl)imidazole-4-carboxamide from 5-amino-1-(5-phospho-D-ribosyl)imidazole-4-carboxamide (formate route)
Step 1 of 1: formate--phosphoribosylaminoimidazolecarboxamide ligase (EC 6.3.4.23). Genes: purP (Mzhil_0081, F7XMU5)
  5-amino-1-(5-phospho-beta-D-ribosyl)imidazole-4-carboxamide + formate + ATP = 5-formamido-1-(5-phospho-D-ribosyl)imidazole-4-carboxamide + ADP + phosphate [RHEA:24836]

Not placed at a step:
Other members. Genes: Mzhil_1876 (F7XKE3)

Pathway: IMP biosynthesis via de novo pathway (purine metabolism) in Methanosalsum zhilinae DSM 4017.
